EMBL GEMs Kosakonia cowanii 888 76: Exchange and demand reactions
Organism: Kosakonia cowanii 888 76
308 reactions.

Boundary reactions, extracellular space, both ways: D-Glucose; H2O; 1,4-alpha-D-glucan; 2',3'-Cyclic AMP; 2',3'-Cyclic CMP; 2',3'-Cyclic GMP; 2',3'-Cyclic UMP; 2,3-diaminopropionate; Meso-2,6-Diaminoheptanedioate; 2-Dehydro-D-gluconate; H+; 2-Phosphoglycolate; 3,4-Dihydroxybenzoate; 3,4-Dihydroxyphenylacetaldehyde; L-Leucine; 3'-AMP; 3'-cmp; 3'-GMP; 3 Hydroxyphenylacetic acid; 3-Hydroxypropanoate; L-alanine-D-glutamate-meso-2,6-diaminoheptanedioate; 3'-UMP; 4-Hydroxybenzoate; 4-Hydroxyphenylacetaldehyde; L-Alanine; Chloride; L-alanine-D-glutamate-meso-2,6-diaminoheptanedioate-D-alanine; 5-Dehydro-D-gluconate; 5-Methylthio-D-ribose; L-Arabinose; 4-Aminobutanoate; Acetaldehyde; N-Acetyl-D-galactosamine 1-phosphate; N-Acetyl-D-glucosamine 1-phosphate; N-Acetyl-D-glucosamine; Acetate; Choline; N-Acetyl-D-mannosamine; N-Acetylmuramate; N-Acetylneuraminate; 4-Amino-4-deoxy-L-arabinose modified core oligosaccharide lipid A; Phosphate; O-Acetyl-L-serine; Adenosine; Inosine; Ammonium; Adenine; Agmatine; 2-Oxoglutarate; L-Malate; D-Alanyl-D-alanine; L-Asparagine; L-Cysteine; D-Alanine; L-Glutamine; Glycine; L-Serine; L-Threonine; L-Arginine; Allantoin; AMP; Cys-Gly; Maltose; Maltotriose; N-Acetyl-D-glucosamine(anhydrous)N-Acetylmuramic acid; D Arabinose; Fe3+; Arbutin; L-Lysine; Ornithine; L-Aspartate; L-Phenylalanine; Arsenite; Arsenate; Potassium; L-Proline; Beta-Alanine; Cellobiose; Methanol; Alpha Methyl D glucoside; Beta Methylglucoside; Butanol; Butanesulfonate; Butyrate (n-C4:0); Calcium; 1,5-Diaminopentane; N,N'-diacetylchitobiose; Citrate; Magnesium; Mn2+; Co2+; Zinc; Succinate; Formate; Cold adapted KDO(2)-lipid (A); Oxalate; CMP; CO2; Core oligosaccharide lipid A; Core oligosaccharide lipid A diphosphate; L-Carnitine; Cu2+; Cu+; Hydrogen cyanide; Cyanate; O2; D-Cysteine; L-Glutamate; Cytidine; Diacetyl; Deoxyadenosine; Deoxyinosine; DAMP; Decanoate (n-C10:0); DCMP; Deoxycytidine; Dodecanoate (n-C12:0); 2-Dehydro-3-deoxy-D-gluconate; DGMP; Deoxyguanosine; Dihydroxyacetone; DIMP; D-Lactate; Dimethyl sulfide; Dimethyl sulfoxide; Dopamine; D-Serine; DTMP; DUMP; Deoxyuridine; 1-deoxy-D-xylulose; (enterobacterial common antigen)x4 core oligosaccharide lipid A; Phosphoethanolamine KDO(2)-lipid (A); D-Galacturonate; Hexadecanoate (n-C16:0); Hexadecenoate (n-C16:1); Octadecanoate (n-C18:0); Octadecenoate (n-C18:1); Tetradecanoate (n-C14:0); Ethanolamine; Ethanesulfonate; Ethanol; H2; Formaldehyde; Fe2+; Ferric 2,3-dihydroxybenzoylserine; Enterochelin; Fe-enterobactin; Ferroxamine; Ferroxamine minus Fe(3).
Boundary reactions, extracellular space, both ways: D-Fructose; D-Fructuronate; L-Fucose; Fumarate; D-Glucose 1-phosphate; Sn-Glycero-3-phosphocholine; Sn-Glycero-3-phosphoethanolamine; Glycerophosphoglycerol; Sn-Glycero-3-phospho-1-inositol; Glycerophosphoserine; Alpha-D-Galactose 1-phosphate; D-Galactose; Beta D-Galactose; D-Galactonate; D-Galactarate; Galactitol; D-Glucosamine; GDP; Reduced glutathione; D-Gluconate; D-Glucarate; D-Glucuronate 1-phosphate; D-Glucuronate; Beta-1,3/1,4-glucan (Barley, n=6, Glc beta1->3,4 Glc); Beta-1,3/1,4-glucan (Barley, n=4, Glc beta1->3,4 Glc); Glycerol 3-phosphate; D-Glyceraldehyde; Glycine betaine; Glycerol 2-phosphate; (R)-Glycerate; Glycolate; Glycerol; GMP; Guanosine; Hydrogen peroxide; GTP; Guanine; Hydrogen sulfide; Protoheme; L-Histidine; L-Homoserine; 4-Hydroxyphenylacetate; Hydroquinone; Hypoxanthine; Hexanoate (n-C6:0); Taurine; Isobutyrate; Isocitrate; L-Idonate; L-Isoleucine; IMP; Indole; Myo-Inositol; Isethionic acid; KDO(2)-lipid IV(A); Lactose; L-alanine-D-glutamate; L-alanine-L-glutamate; KDO(2)-lipid (A); Hepta-acylated core oligosaccharide lipid A (E. coli); Hepta-acylated KDO(2)-lipid (A); Lipoate; L-Lactate; Laminaribiose; L-Lyxose; D-Malate; Maltohexaose; Maltopentaose; Maltotetraose; D-Mannose; 2(alpha-D-Mannosyl)-D-glycerate; Mannotetraose; Melibiose; L-Methionine; L-Methionine Sulfoxide; L-methionine-R-sulfoxide; S-Methyl-L-methionine; D-Mannitol; Molybdate; Methanesulfonate; Nitrous oxide; Nicotinate; NMN; Nitrite; UMP; N Ribosylnicotinamide C11H15N2O5; Nitrate; Nitric oxide; Uridine; Oxaloacetate; Octanoate (n-C8:0); Orotate; Phenylacetaldehyde; Phenylacetic acid; (R)-Pantothenate; Propanal; Propionate (n-C3:0); Phenylpropanoate; Phosphonate; L-Prolinylglycine; O-Phospho-L-serine; Putrescine; Pyruvate; Quinate; UDPglucose; Sulfate; L-Tryptophan; L-Tyrosine; L-Valine; Alpha-D-Ribose 5-phosphate; Raffinose; Spermidine; Thiocyanate; UDPgalactose; Urea; D-Ribose; L-Rhamnose; Salmochelin-S4-Fe-III; Salmochelin-S4; D-Sorbitol; Shikimate; Sulfite; Sulfur; Sucrose; Sulfoacetate; D-Tagatose; D-tartrate; L-tartrate; Tetrathionate; Thiamin; Thymidine; Thymine; L-Threonine O-3-phosphate; Trimethylamine; Trimethylamine N-oxide; Toluene; Trehalose; Thiosulfate; Tetradecenoate (n-C14:1); Tyramine; Phosphotyrosine; UDP-N-acetyl-D-glucosamine; UDP-N-acetyl-D-galactosamine; UDP-D-glucuronate; Uracil; Xanthine; Xanthosine 5'-phosphate; Xanthosine; Xylotriose; D-Xylose.
Boundary reactions, extracellular space, both ways: Xylobiose.
Boundary reactions, cytosol, leaves the system: 2-Octaprenyl-6-hydroxyphenol; 4-Hydroxy-benzyl alcohol; 5'-deoxyribose; Bis-molybdopterin guanine dinucleotide; 4-hydroxy-5-methyl-3(2H)-furanone; Lipoate (protein bound); Siroheme.